Terpenoid backbone biosynthesis - Diaphorobacter sp. HDW4A
KEGG pathway dih00900
Organism: Diaphorobacter sp. HDW4A (Prokaryotes > Bacteria > Betaproteobacteria > Diaphorobacter)
Genes are placed on KEGG's reference pathway by orthology. The organism may not use every step.
Class: Metabolism > Metabolism of terpenoids and polyketides

Terpenoids, also known as isoprenoids, are a large class of natural products consisting of isoprene (C5) units. There are two biosynthetic pathways, the mevalonate pathway and the non-mevalonate pathway or the MEP/DOXP pathway, for the terpenoid building blocks: isopentenyl diphosphate (IPP) and dimethylallyl diphosphate (DMAPP). The action of prenyltransferases then generates higher-order building blocks: geranyl diphosphate (GPP), farsenyl diphosphate (FPP), and geranylgeranyl diphosphate (GGPP), which are the precursors of monoterpenoids (C10), sesquiterpenoids (C15), and diterpenoids (C20), respectively. Condensation of these building blocks gives rise to the precursors of sterols (C30) and carotenoids (C40). The MEP/DOXP pathway is absent in higher animals and fungi, but in green plants the MEP/DOXP and mevalonate pathways co-exist in separate cellular compartments. The MEP/DOXP pathway, operating in the plastids, is responsible for the formation of essential oil monoterpenes and linalyl acetate, some sesquiterpenes, diterpenes, and carotenoids and phytol. The mevalonate pathway, operating in the cytosol, gives rise to triterpenes, sterols, and most sesquiterpenes.

C5 isoprenoid biosynthesis, non-mevalonate pathway (module M00096, partly present):
Step 1: D-Glyceraldehyde 3-phosphate + Pyruvate <=> 1-Deoxy-D-xylulose 5-phosphate. Pyruvate + D-Glyceraldehyde 3-phosphate <=> 1-Deoxy-D-xylulose 5-phosphate + CO2 (R05636, EC 2.2.1.7). Catalysed by 1-deoxy-D-xylulose-5-phosphate synthase: dxs (G7047_16005).
Step 2: 1-Deoxy-D-xylulose 5-phosphate => 2-C-Methyl-D-erythritol 4-phosphate. 2-C-Methyl-D-erythritol 4-phosphate + NADP+ <=> 1-Deoxy-D-xylulose 5-phosphate + NADPH + H+ (R05688, EC 1.1.1.267). Catalysed by 1-deoxy-D-xylulose-5-phosphate reductoisomerase: G7047_12715.
Step 3: 2-C-Methyl-D-erythritol 4-phosphate => 4-(Cytidine 5'-diphospho)-2-C-methyl-D-erythritol. 2-C-Methyl-D-erythritol 4-phosphate + CTP <=> 4-(Cytidine 5'-diphospho)-2-C-methyl-D-erythritol + Diphosphate (R05633, EC 2.7.7.60). Catalysed by 2-C-methyl-D-erythritol 4-phosphate cytidylyltransferase: G7047_03735.
Step 4: 4-(Cytidine 5'-diphospho)-2-C-methyl-D-erythritol => 2-Phospho-4-(cytidine 5'-diphospho)-2-C-methyl-D-erythritol. 4-(Cytidine 5'-diphospho)-2-C-methyl-D-erythritol + ATP <=> 2-Phospho-4-(cytidine 5'-diphospho)-2-C-methyl-D-erythritol + ADP (R05634, EC 2.7.1.148). Catalysed by 4-diphosphocytidyl-2-C-methyl-D-erythritol kinase: ispE (G7047_16795).
Step 5: 2-Phospho-4-(cytidine 5'-diphospho)-2-C-methyl-D-erythritol => 2-C-Methyl-D-erythritol 2,4-cyclodiphosphate. 2-Phospho-4-(cytidine 5'-diphospho)-2-C-methyl-D-erythritol <=> 2-C-Methyl-D-erythritol 2,4-cyclodiphosphate + CMP (R05637, EC 4.6.1.12). Catalysed by 2-C-methyl-D-erythritol 2,4-cyclodiphosphate synthase: G7047_03740.
Step 6: 2-C-Methyl-D-erythritol 2,4-cyclodiphosphate => 1-Hydroxy-2-methyl-2-butenyl 4-diphosphate. 2-C-Methyl-D-erythritol 2,4-cyclodiphosphate + 2 Reduced ferredoxin <=> 1-Hydroxy-2-methyl-2-butenyl 4-diphosphate + H2O + 2 Oxidized ferredoxin (R08689, EC 1.17.7.1). Catalysed by (E)-4-hydroxy-3-methylbut-2-enyl-diphosphate synthase: ispG (G7047_02140). Alternatively: 1-Hydroxy-2-methyl-2-butenyl 4-diphosphate + H2O + Oxidized flavodoxin <=> 2-C-Methyl-D-erythritol 2,4-cyclodiphosphate + Reduced flavodoxin (R10859, EC 1.17.7.3). Catalysed by (E)-4-hydroxy-3-methylbut-2-enyl-diphosphate synthase: ispG.
Step 7: 1-Hydroxy-2-methyl-2-butenyl 4-diphosphate => Isopentenyl diphosphate. 1-Hydroxy-2-methyl-2-butenyl 4-diphosphate + 2 Reduced ferredoxin + 2 H+ <=> Isopentenyl diphosphate + 2 Oxidized ferredoxin + H2O (R05884, EC 1.17.7.4). Catalysed by 4-hydroxy-3-methylbut-2-en-1-yl diphosphate reductase: ispH (G7047_00180).
Step 8: Isopentenyl diphosphate <=> Dimethylallyl diphosphate. Reaction R01123. No gene is listed for this step.

C10-C20 isoprenoid biosynthesis, bacteria (module M00364, partly present):
Step 1: Dimethylallyl diphosphate + Isopentenyl diphosphate => Geranyl diphosphate. Dimethylallyl diphosphate + Isopentenyl diphosphate <=> Diphosphate + Geranyl diphosphate (R01658, EC 2.5.1.1). Catalysed by farnesyl diphosphate synthase: G7047_16010.
Step 2: Geranyl diphosphate + Isopentenyl diphosphate => trans,trans-Farnesyl diphosphate. Geranyl diphosphate + Isopentenyl diphosphate <=> Diphosphate + trans,trans-Farnesyl diphosphate (R02003, EC 2.5.1.10). Catalysed by farnesyl diphosphate synthase: G7047_16010.
Step 3: trans,trans-Farnesyl diphosphate + Isopentenyl diphosphate => Geranylgeranyl diphosphate. Reaction R02061. No gene is listed for this step.

Further reactions:
  Acetyl-CoA <=> Acetoacetyl-CoA. 2 Acetyl-CoA <=> CoA + Acetoacetyl-CoA (R00238, EC 2.3.1.9). Catalysed by acetyl-CoA C-acetyltransferase: G7047_18600, G7047_27415, G7047_05950, G7047_06165, G7047_08035, G7047_08990, G7047_09290, G7047_10030, G7047_10875, G7047_11100, G7047_11375.
  (S)-3-Hydroxy-3-methylglutaryl-CoA <=> (R)-Mevalonate. (R)-Mevalonate + CoA + 2 NAD+ <=> (S)-3-Hydroxy-3-methylglutaryl-CoA + 2 NADH + 2 H+ (R02081, EC 1.1.1.88). Catalysed by hydroxymethylglutaryl-CoA reductase: G7047_21830.
  trans-Anhydromevalonate 5-phosphate => Isopentenyl phosphate. trans-Anhydromevalonate 5-phosphate <=> Isopentenyl phosphate + CO2 (R12895, EC 4.1.1.126). Catalysed by flavin prenyltransferase: G7047_01410.
  1-Hydroxy-2-methyl-2-butenyl 4-diphosphate => Dimethylallyl diphosphate. Dimethylallyl diphosphate + 2 Oxidized ferredoxin + H2O <=> 1-Hydroxy-2-methyl-2-butenyl 4-diphosphate + 2 Reduced ferredoxin + 2 H+ (R08210, EC 1.17.7.4). Catalysed by 4-hydroxy-3-methylbut-2-en-1-yl diphosphate reductase: ispH.
  trans,trans-Farnesyl diphosphate => di-trans,poly-cis-Undecaprenyl diphosphate. trans,trans-Farnesyl diphosphate + 8 Isopentenyl diphosphate <=> di-trans,poly-cis-Undecaprenyl diphosphate + 8 Diphosphate (R06447, EC 2.5.1.31). Catalysed by undecaprenyl diphosphate synthase: uppS (G7047_12725).
  trans,trans-Farnesyl diphosphate => all-trans-Octaprenyl diphosphate. trans,trans-Farnesyl diphosphate + 5 Isopentenyl diphosphate <=> all-trans-Octaprenyl diphosphate + 5 Diphosphate (R09248, EC 2.5.1.90). Catalysed by octaprenyl-diphosphate synthase: G7047_17115.
  S-Farnesyl protein => Protein C-terminal S-farnesyl-L-cysteine. S-Farnesyl protein + H2O <=> Protein C-terminal S-farnesyl-L-cysteine + Peptide (R09845, EC 3.4.24.84). Catalysed by STE24 endopeptidase: G7047_17510.
